Organism: Acer truncatum
Source: MapMan bin assignment (PLAZA 5.0)

EEF1 aminoacyl-tRNA binding factor activity (13):
Atru.chr11.1171 Atru.chr12.660 Atru.chr12.667 Atru.chr12.687 Atru.chr13.2305 Atru.chr2.2474 Atru.chr3.2826 Atru.chr3.3347 Atru.chr3.3687 Atru.chr6.466 Atru.chr8.2568 Atru.chr9.1071 Atru.chr9.1072

EEF2 mRNA-translocation factor activity (12):
Atru.chr2.993, Atru.chr1.165, Atru.chr9.2502, Atru.chr8.1318, Atru.chr6.948, Atru.chr13.649, Atru.chr6.949, Atru.chr9.2510, Atru.chr4.1387, Atru.chr5.2833, Atru.chr1.3408, Atru.chr13.312

EEF5 poly-P/G factor activity (4):
Atru.chr11.1704 Atru.chr7.127 Atru.chr7.1532 Atru.chr5.1915

MapMan bin: Protein biosynthesis > translation elongation
Identifier: 17.5
Parent bin: Protein biosynthesis
Child terms with annotated genes: Protein biosynthesis > translation elongation > eEF1 aminoacyl-tRNA binding factor activity (13); Protein biosynthesis > translation elongation > eEF2 mRNA-translocation factor activity (12); Protein biosynthesis > translation elongation > eEF5 poly-P/G elongation factor activity (4)
